Pathway: Lysine biosynthesis - Heliomicrobium modesticaldum
KEGG pathway hmo00300
Organism: Heliomicrobium modesticaldum (Prokaryotes > Bacteria > Clostridia > Heliomicrobium)
The steps and any description are KEGG's general ones. This genome's genes are matched to them by orthology.
Class: Metabolism > Amino acid metabolism

Lysine biosynthesis, DAP aminotransferase pathway, aspartate => lysine (module M00527, complete in this genome):
(1) L-Aspartate => 4-Phospho-L-aspartate. ATP + L-Aspartate <=> ADP + 4-Phospho-L-aspartate (R00480, EC 2.7.2.4). Catalysed by aspartate kinase: HM1_1939, HM1_2331.
(2) 4-Phospho-L-aspartate => L-Aspartate 4-semialdehyde. L-Aspartate 4-semialdehyde + Orthophosphate + NADP+ <=> 4-Phospho-L-aspartate + NADPH + H+ (R02291, EC 1.2.1.11). Catalysed by aspartate-semialdehyde dehydrogenase: asd (HM1_2330).
(3) L-Aspartate 4-semialdehyde => (2S,4S)-4-Hydroxy-2,3,4,5-tetrahydrodipicolinate. L-Aspartate 4-semialdehyde + Pyruvate <=> (2S,4S)-4-Hydroxy-2,3,4,5-tetrahydrodipicolinate + H2O (R10147, EC 4.3.3.7). Catalysed by 4-hydroxy-tetrahydrodipicolinate synthase: dapA (HM1_2332).
(4) (2S,4S)-4-Hydroxy-2,3,4,5-tetrahydrodipicolinate => 2,3,4,5-Tetrahydrodipicolinate. 2,3,4,5-Tetrahydrodipicolinate + NAD+ + H2O <=> (2S,4S)-4-Hydroxy-2,3,4,5-tetrahydrodipicolinate + NADH + H+ (R04198, EC 1.17.1.8). Catalysed by 4-hydroxy-tetrahydrodipicolinate reductase: dapB (HM1_2327). Alternatively: 2,3,4,5-Tetrahydrodipicolinate + NADP+ + H2O <=> (2S,4S)-4-Hydroxy-2,3,4,5-tetrahydrodipicolinate + NADPH + H+ (R04199, EC 1.17.1.8). Catalysed by 4-hydroxy-tetrahydrodipicolinate reductase: dapB.
(5) 2,3,4,5-Tetrahydrodipicolinate <=> LL-2,6-Diaminoheptanedioate. LL-2,6-Diaminoheptanedioate + 2-Oxoglutarate <=> 2,3,4,5-Tetrahydrodipicolinate + L-Glutamate + H2O (R07613, EC 2.6.1.83). Catalysed by LL-diaminopimelate aminotransferase: HM1_0993, aspB (HM1_2384).
(6) LL-2,6-Diaminoheptanedioate <=> meso-2,6-Diaminoheptanedioate (R02735, EC 5.1.1.7). Catalysed by diaminopimelate epimerase: dapF (HM1_2123).
(7) meso-2,6-Diaminoheptanedioate => L-Lysine. meso-2,6-Diaminoheptanedioate <=> L-Lysine + CO2 (R00451, EC 4.1.1.20). Catalysed by diaminopimelate decarboxylase: lysA (HM1_1878).

Further reactions:
- N-Succinyl-2-L-amino-6-oxoheptanedioate <=> N-Succinyl-LL-2,6-diaminoheptanedioate. N-Succinyl-LL-2,6-diaminoheptanedioate + 2-Oxoglutarate <=> N-Succinyl-2-L-amino-6-oxoheptanedioate + L-Glutamate (R04475, EC 2.6.1.17). Catalysed by acetylornithine/N-succinyldiaminopimelate aminotransferase: argD (HM1_1431).
- meso-2,6-Diaminoheptanedioate => UDP-N-acetylmuramoyl-L-alanyl-gamma-D-glutamyl-meso-2,6-diaminopimelate. ATP + UDP-N-acetylmuramoyl-L-alanyl-D-glutamate + meso-2,6-Diaminoheptanedioate <=> ADP + Orthophosphate + UDP-N-acetylmuramoyl-L-alanyl-gamma-D-glutamyl-meso-2,6-diaminopimelate (R02788, EC 6.3.2.13). Catalysed by UDP-N-acetylmuramoyl-L-alanyl-D-glutamate--2,6-diaminopimelate ligase: murE (HM1_2054).
- UDP-N-acetylmuramoyl-L-alanyl-gamma-D-glutamyl-meso-2,6-diaminopimelate => UDP-N-acetylmuramoyl-L-alanyl-D-glutamyl-6-carboxy-L-lysyl-D-alanyl-D-alanine. ATP + UDP-N-acetylmuramoyl-L-alanyl-gamma-D-glutamyl-meso-2,6-diaminopimelate + D-Alanyl-D-alanine <=> ADP + Orthophosphate + UDP-N-acetylmuramoyl-L-alanyl-D-glutamyl-6-carboxy-L-lysyl-D-alanyl-D-alanine (R04617, EC 6.3.2.10). Catalysed by UDP-N-acetylmuramoyl-tripeptide--D-alanyl-D-alanine ligase: murF (HM1_1592), murF (HM1_2055).
- L-Homoserine <=> L-Aspartate 4-semialdehyde. L-Homoserine + NAD+ <=> L-Aspartate 4-semialdehyde + NADH + H+ (R01773, EC 1.1.1.3). Catalysed by homoserine dehydrogenase: thrA (HM1_1936).
- L-Homoserine <=> L-Aspartate 4-semialdehyde. L-Homoserine + NADP+ <=> L-Aspartate 4-semialdehyde + NADPH + H+ (R01775, EC 1.1.1.3). Catalysed by homoserine dehydrogenase: thrA.

Modules complete in this genome:
- Lysine biosynthesis, DAP aminotransferase pathway, aspartate => lysine (M00527)
